A KEGG organism pathway
Organism: Actinosynnema mirum (Prokaryotes > Bacteria > Actinomycetota > Actinosynnema)
The steps and any description are KEGG's general ones. This genome's genes are matched to them by orthology.

Genes
* Amir_6145: UDP-GlcNAc:undecaprenyl-phosphate/decaprenyl-phosphate GlcNAc-1-phosphate transferase [K02851; EC 2.7.8.33, 2.7.8.35]

Name of this pathway: O-Antigen repeat unit biosynthesis - Actinosynnema mirum
KEGG pathway ami00542
Class: Metabolism > Glycan biosynthesis and metabolism
